Cucsa.288680 targets
Cucumis sativus, PlantRegMap

Method: promoter scan with the factor's binding motif, no further support

Genes with the motif in their promoter (484):
Cucsa.001610, Cucsa.002550, Cucsa.003970, Cucsa.004990, Cucsa.006220, Cucsa.007150, Cucsa.007300, Cucsa.009260, Cucsa.010910, Cucsa.011560, Cucsa.011680, Cucsa.013630, Cucsa.013890, Cucsa.014720, Cucsa.017450, Cucsa.017520, Cucsa.017880, Cucsa.027500, Cucsa.027770, Cucsa.031250, Cucsa.031420, Cucsa.031430, Cucsa.032350, Cucsa.032950, Cucsa.033000,
Cucsa.034430, Cucsa.041080, Cucsa.042220, Cucsa.043730, Cucsa.044910, Cucsa.045040, Cucsa.045590, Cucsa.045880, Cucsa.045910, Cucsa.046020, Cucsa.047110, Cucsa.047600, Cucsa.047980, Cucsa.048110, Cucsa.048270, Cucsa.048690, Cucsa.048710, Cucsa.048900, Cucsa.048910, Cucsa.049620, Cucsa.050210, Cucsa.050520, Cucsa.050530, Cucsa.051130, Cucsa.051240,
Cucsa.052810, Cucsa.053300, Cucsa.053430, Cucsa.054060, Cucsa.056000, Cucsa.057790, Cucsa.057830, Cucsa.057850, Cucsa.058440, Cucsa.058880, Cucsa.059720, Cucsa.059840, Cucsa.060040, Cucsa.062040, Cucsa.062320, Cucsa.064390, Cucsa.064400, Cucsa.065460, Cucsa.065520, Cucsa.065620, Cucsa.066780, Cucsa.067600, Cucsa.068280, Cucsa.068490, Cucsa.069380,
Cucsa.072640, Cucsa.072970, Cucsa.073220, Cucsa.074780, Cucsa.075570, Cucsa.077060, Cucsa.077120, Cucsa.077390, Cucsa.078700, Cucsa.079290, Cucsa.079760, Cucsa.079790, Cucsa.081240, Cucsa.083250, Cucsa.083270, Cucsa.083470, Cucsa.083810, Cucsa.084320, Cucsa.084470, Cucsa.084810, Cucsa.085210, Cucsa.085560, Cucsa.087930, Cucsa.088650, Cucsa.089460,
Cucsa.090440, Cucsa.090450, Cucsa.090730, Cucsa.091660, Cucsa.092440, Cucsa.094280, Cucsa.094290, Cucsa.094430, Cucsa.094490, Cucsa.094500, Cucsa.095950, Cucsa.096100, Cucsa.096490, Cucsa.097940, Cucsa.098070, Cucsa.098770, Cucsa.099360, Cucsa.099480, Cucsa.100960, Cucsa.101260, Cucsa.101500, Cucsa.101510, Cucsa.101590, Cucsa.101990, Cucsa.102210,
Cucsa.102230, Cucsa.102580, Cucsa.102710, Cucsa.102760, Cucsa.102810, Cucsa.102920, Cucsa.103520, Cucsa.103670, Cucsa.104460, Cucsa.104810, Cucsa.104910, Cucsa.105510, Cucsa.105780, Cucsa.105960, Cucsa.107670, Cucsa.108050, Cucsa.109680, Cucsa.109740, Cucsa.109800, Cucsa.112750, Cucsa.112820, Cucsa.113690, Cucsa.114680, Cucsa.115600, Cucsa.116340,
Cucsa.116570, Cucsa.117710, Cucsa.118300, Cucsa.118530, Cucsa.118950, Cucsa.119340, Cucsa.120330, Cucsa.120410, Cucsa.121190, Cucsa.121680, Cucsa.121970, Cucsa.122850, Cucsa.123380, Cucsa.124220, Cucsa.124280, Cucsa.125280, Cucsa.126460, Cucsa.126500, Cucsa.126550, Cucsa.126960, Cucsa.127010, Cucsa.127020, Cucsa.127070, Cucsa.127580, Cucsa.127840,
Cucsa.128830, Cucsa.130630, Cucsa.131030, Cucsa.131920, Cucsa.132550, Cucsa.133360, Cucsa.134440, Cucsa.135500, Cucsa.136490, Cucsa.137580, Cucsa.137630, Cucsa.137660, Cucsa.139340, Cucsa.140220, Cucsa.140390, Cucsa.140430, Cucsa.141610, Cucsa.141700, Cucsa.141980, Cucsa.142230, Cucsa.142250, Cucsa.142550, Cucsa.142720, Cucsa.142760, Cucsa.142800,
Cucsa.142950, Cucsa.143010, Cucsa.143720, Cucsa.148340, Cucsa.149510, Cucsa.149770, Cucsa.151610, Cucsa.152650, Cucsa.153330, Cucsa.155980, Cucsa.156970, Cucsa.158710, Cucsa.159110, Cucsa.159870, Cucsa.160900, Cucsa.160910, Cucsa.161510, Cucsa.161610, Cucsa.162590, Cucsa.162690, Cucsa.163260, Cucsa.163800, Cucsa.164720, Cucsa.164740, Cucsa.164770,
Cucsa.166100, Cucsa.167000, Cucsa.169110, Cucsa.169600, Cucsa.172370, Cucsa.172450, Cucsa.174070, Cucsa.174120, Cucsa.174140, Cucsa.174450, Cucsa.174460, Cucsa.174510, Cucsa.174810, Cucsa.175290, Cucsa.175500, Cucsa.175920, Cucsa.175930, Cucsa.176150, Cucsa.176540, Cucsa.176680, Cucsa.177520, Cucsa.178450, Cucsa.181810, Cucsa.182110, Cucsa.184270,
Cucsa.184360, Cucsa.184860, Cucsa.185270, Cucsa.185290, Cucsa.185760, Cucsa.187410, Cucsa.189440, Cucsa.189470, Cucsa.189560, Cucsa.189590, Cucsa.189600, Cucsa.191880, Cucsa.192540, Cucsa.196240, Cucsa.197470, Cucsa.198280, Cucsa.199000, Cucsa.199790, Cucsa.199990, Cucsa.203190, Cucsa.204880, Cucsa.205050, Cucsa.205320, Cucsa.205480, Cucsa.206810,
Cucsa.212740, Cucsa.213540, Cucsa.213570, Cucsa.216730, Cucsa.219010, Cucsa.220250, Cucsa.220320, Cucsa.221380, Cucsa.228220, Cucsa.230510, Cucsa.231900, Cucsa.232170, Cucsa.232240, Cucsa.233810, Cucsa.233820, Cucsa.235650, Cucsa.236550, Cucsa.236880, Cucsa.239380, Cucsa.239520, Cucsa.240940, Cucsa.241240, Cucsa.241720, Cucsa.242000, Cucsa.242150,
Cucsa.245440, Cucsa.248440, Cucsa.248530, Cucsa.250140, Cucsa.250600, Cucsa.251320, Cucsa.251880, Cucsa.252270, Cucsa.252480, Cucsa.252560, Cucsa.253570, Cucsa.253790, Cucsa.254270, Cucsa.255070, Cucsa.256150, Cucsa.256490, Cucsa.257660, Cucsa.257750, Cucsa.257760, Cucsa.257950, Cucsa.258650, Cucsa.259470, Cucsa.259590, Cucsa.259810, Cucsa.264050,
Cucsa.266030, Cucsa.267270, Cucsa.271380, Cucsa.271620, Cucsa.271670, Cucsa.271790, Cucsa.272270, Cucsa.272420, Cucsa.272460, Cucsa.273440, Cucsa.274730, Cucsa.275630, Cucsa.276280, Cucsa.277710, Cucsa.278980, Cucsa.279430, Cucsa.282030, Cucsa.282540, Cucsa.283010, Cucsa.283080, Cucsa.283720, Cucsa.284820, Cucsa.285070, Cucsa.285130, Cucsa.285620,
Cucsa.288630, Cucsa.291600, Cucsa.291790, Cucsa.292600, Cucsa.292820, Cucsa.293990, Cucsa.296040, Cucsa.298550, Cucsa.300830, Cucsa.301840, Cucsa.302490, Cucsa.302600, Cucsa.302620, Cucsa.303600, Cucsa.303720, Cucsa.303790, Cucsa.303860, Cucsa.304220, Cucsa.304250, Cucsa.306500, Cucsa.306580, Cucsa.306850, Cucsa.306970, Cucsa.307030, Cucsa.308430,
Cucsa.308550, Cucsa.308840, Cucsa.310330, Cucsa.310570, Cucsa.311130, Cucsa.311400, Cucsa.311480, Cucsa.311560, Cucsa.312160, Cucsa.312330, Cucsa.312370, Cucsa.313190, Cucsa.313370, Cucsa.313460, Cucsa.313690, Cucsa.318590, Cucsa.318670, Cucsa.318830, Cucsa.319650, Cucsa.320480, Cucsa.321420, Cucsa.322000, Cucsa.322090, Cucsa.325980, Cucsa.327120,
Cucsa.332500, Cucsa.332530, Cucsa.334820, Cucsa.334840, Cucsa.335270, Cucsa.335520, Cucsa.337130, Cucsa.337260, Cucsa.337540, Cucsa.337610, Cucsa.337650, Cucsa.337860, Cucsa.338020, Cucsa.339330, Cucsa.339550.1, Cucsa.340630, Cucsa.340720, Cucsa.340770, Cucsa.341110, Cucsa.341620, Cucsa.341680, Cucsa.343140, Cucsa.343210, Cucsa.345750, Cucsa.350580,
Cucsa.350720, Cucsa.350920, Cucsa.352340, Cucsa.352450, Cucsa.352540, Cucsa.352720, Cucsa.352790, Cucsa.352830, Cucsa.355860, Cucsa.355960, Cucsa.357480, Cucsa.358690, Cucsa.360080, Cucsa.360310, Cucsa.360600, Cucsa.360810, Cucsa.360850, Cucsa.360910, Cucsa.362390, Cucsa.362910, Cucsa.363490, Cucsa.363590, Cucsa.364440, Cucsa.364580, Cucsa.364980,
Cucsa.365170, Cucsa.365810, Cucsa.366400, Cucsa.366650, Cucsa.366780, Cucsa.366790, Cucsa.367040, Cucsa.367080, Cucsa.371010, Cucsa.372140, Cucsa.372150, Cucsa.374110, Cucsa.374370, Cucsa.375480, Cucsa.378180, Cucsa.378450, Cucsa.378570, Cucsa.381940, Cucsa.383840, Cucsa.384830, Cucsa.385120, Cucsa.385720, Cucsa.385850, Cucsa.386650, Cucsa.388570,
Cucsa.394260, Cucsa.394370, Cucsa.394420, Cucsa.394480, Cucsa.394750, Cucsa.395250, Cucsa.395540, Cucsa.395670, Cucsa.396030
